Vesicle trafficking > endocytic trafficking > ESCRT-mediated sorting > ESCRT-III complex > associated component FREE1
Oryza sativa Kitaake, MapMan bin assignment (PLAZA 5.0)

Identifier: 22.4.1.3.7
Parent bin: Vesicle trafficking > endocytic trafficking > ESCRT-mediated sorting > ESCRT-III complex

Genes assigned to this bin (2):
- OsKitaake06g287700
- OsKitaake07g199800
